A KEGG organism pathway
Organism: Nasonia vitripennis (jewel wasp) (Eukaryotes > Animals > Insects > Hymenoptera)
The steps and any description are KEGG's general ones. This genome's genes are matched to them by orthology.

[Interactions and regulation (reference wiring, genes placed by orthology)]
- Fadd activates Dredd.
- Dredd activates 100115867 [CASP7]/100680489 [CASP7].
- HtrA2 inhibits Diap2/Det.
- Diap2/Det inhibits 100115867 [CASP7]/100680489 [CASP7].
- CytC/100115121 [CYC] activates 100679184 [APAF1].
- bsk indirectly activates 100679184 [APAF1].
- 100679184 [APAF1] activates Dronc.
- Dronc activates 100115867 [CASP7]/100680489 [CASP7].
- 100120667 [BUFFY] indirectly inhibits 100679184 [APAF1].
- 100122411 [BIRC7_8]/116417045 [BIRC7_8] inhibits 100115867 [CASP7]/100680489 [CASP7].
- 100122411 [BIRC7_8]/116417045 [BIRC7_8] inhibits Dronc by ubiquitination.

[Genes]
- Fadd (103315410): uncharacterized protein LOC103315410 isoform X1 [K02373]
- Dredd (100680000): caspase-8 [K04398; EC 3.4.22.61]
- 100115867: caspase-1 [K04397; EC 3.4.22.60]
- 100680489: caspase-1-like isoform X2 [K04397; EC 3.4.22.60]
- 116416403: bcl-2-like protein 2 [K04570]
- 100115121: cytochrome c, testis-specific-like isoform X2 [K08738]
- CytC (100118315): cytochrome c [K08738]
- 100679184: uncharacterized protein LOC100679184 isoform X1 [K02084]
- HtrA2 (100122950): serine protease HTRA2, mitochondrial isoform X2 [K08669; EC 3.4.21.108]
- Diap2 (100122438): baculoviral IAP repeat-containing protein 7-A [K16060]
- Det (100124026): baculoviral IAP repeat-containing protein 5 [K08731]
- bsk (100121916): stress-activated protein kinase JNK isoform X1 [K04440; EC 2.7.11.24]
- Dronc (100117953): uncharacterized protein LOC100117953 [K20009; EC 3.4.22.-]
- 100120667: bcl-2-related ovarian killer protein isoform X2 [K20017]
- 100122411: baculoviral IAP repeat-containing protein 7 isoform X1 [K16061]
- 116417045: baculoviral IAP repeat-containing protein 7-A-like [K16061]
- Atg6 (100117105): beclin-1-like protein isoform X1 [K08334]
- Bruce (100117554): baculoviral IAP repeat-containing protein 6 isoform X1 [K10586; EC 2.3.2.23]

Name of this pathway: Apoptosis - multiple species - Nasonia vitripennis (jewel wasp)
KEGG pathway nvi04215
Class: Cellular Processes > Cell growth and death
